Organism: Zostera marina
Source: MapMan bin assignment (PLAZA 5.0)

FtsH12-FtsHi subcomplex (4):
Zosma04g16980, Zosma03g04080, Zosma06g00670, Zosma02g18630

Malate dehydrogenase component (1):
Zosma06g17180

MapMan bin: Protein translocation > chloroplast > inner envelope TIC translocation system > AAA-ATPase motor complex
Identifier: 23.1.3.4
Parent bin: Protein translocation > chloroplast > inner envelope TIC translocation system
Child terms with annotated genes: Protein translocation > chloroplast > inner envelope TIC translocation system > AAA-ATPase motor complex > FtsH12-FtsHi subcomplex (4); Protein translocation > chloroplast > inner envelope TIC translocation system > AAA-ATPase motor complex > malate dehydrogenase component (1)
